Organism: Streptococcus minor. Proteins placed by automatic annotation (unreviewed entries).

Sub-pathway: GMP from guanine
Step 1 of 1: hypoxanthine phosphoribosyltransferase (EC 2.4.2.8). Genes: hpt (EII38_09550, A0A3P1V7F8)
  IMP + diphosphate = hypoxanthine + 5-phospho-alpha-D-ribose 1-diphosphate [RHEA:17973]
  GMP + diphosphate = guanine + 5-phospho-alpha-D-ribose 1-diphosphate [RHEA:25424]

Pathway: GMP biosynthesis via salvage pathway (purine metabolism) in Streptococcus minor.
